Selenocysteine synthesis

Organism: Dictyostelium discoideum
Source: Reactome R-DDI-2408557; GO: L-selenocysteine biosynthetic process (GO:0016260)

Inferred computationally, by protein orthology, from the curated human pathway; names of forms and residue numbers follow that pathway's proteins.

Evidence (PubMed): 19747061, 20623998, 18252769

Part of: Selenoamino acid metabolism

Steps:

Step 1: SEPHS2 phosphorylates H2Se to form SELP
Equation: H2O + HSe(-) + ATP → SELP + Pi + AMP + 2 H+
Takes place in: cytosol
Enzyme or catalyst: SEPHS2 (selD), selenide, water dikinase activity (EC 2.7.9.3)
Where:
  HSe(-) = selanide
  SELP = selenophosphate
Evidence (PubMed): 15534230

Participating genes (1): selD